MapMan bin: RNA processing > organelle machinery > pre-mRNA splicing > mitochondrial RNA splicing > group-II intron splicing > splicing factor (WTF9)
Species: Secale cereale
Database: MapMan bin assignment (PLAZA 5.0)
Identifier: 16.11.4.2.1.7
Parent bin: RNA processing > organelle machinery > pre-mRNA splicing > mitochondrial RNA splicing > group-II intron splicing

Genes assigned to this bin (1):
- GWHGASIY028674
